Organism: Rattus norvegicus (translated from human by orthology)
Evidence: text mining, prediction, high-throughput screens or automatic expansion of pathway diagrams; not curated as such by hand

Text-mined or predicted regulation:
Tal1 induces transcription of [this gene product] [ExTRI; PMID 14749362, 17964543, 19011221]
Lmo2 induces transcription of [this gene product] [ExTRI; PMID 17964543, 24874989]
Isl1 (Insulin gene enhancer protein ISL-1) induces transcription of [this gene product] [ExTRI; PMID 23193182]
Lmx1b induces transcription of [this gene product] [ExTRI; PMID 10767331]
Otx2 induces transcription of [this gene product] [ExTRI; PMID 10926781]
Transcription factors without a cited paper, each regulates transcription of [this gene product]: A0A8I5ZJF5, Atf7, Klf1, Maz, Mxi1, Mynn, Smad5, Sox9, Sp4 [ReMap, DoRothEA confidence D]; A0A8I5ZMQ8, E2f4, Egr1, Ets1, Fos, Mitf, Prdm14, Spi1, Tfap2c [PAZAR, DoRothEA confidence D]; Esr1 [ENCODE-proximal, JASPAR, PAZAR, DoRothEA confidence C]

Target: A0A8I6G409
Identifier: A0A8I6G409